Photosynthesis > photophosphorylation > ATP synthase complex > peripheral CF1 subcomplex > subunit gamma
Zostera marina, MapMan bin assignment (PLAZA 5.0)

Identifier: 1.1.9.2.3
Parent bin: Photosynthesis > photophosphorylation > ATP synthase complex > peripheral CF1 subcomplex

Genes assigned to this bin (1):
- Zosma03g22800
